A KEGG organism pathway
Organism: Mycolicibacterium goodii (Prokaryotes > Bacteria > Actinomycetota > Mycolicibacterium)
Projected from a reference pathway through KEGG orthologs, so not all of it need apply to this organism.

## Reaction sequence 1
1. Pyruvate + Thiamin diphosphate => 2-(alpha-Hydroxyethyl)thiamine diphosphate. Pyruvate + Thiamin diphosphate <=> 2-(alpha-Hydroxyethyl)thiamine diphosphate + CO2 (R00014, EC 1.2.4.1). Catalysed by pyruvate dehydrogenase E1 component: AFA91_09385, AFA91_18490.
2. 2-(alpha-Hydroxyethyl)thiamine diphosphate + Enzyme N6-(lipoyl)lysine <=> [Dihydrolipoyllysine-residue acetyltransferase] S-acetyldihydrolipoyllysine + Thiamin diphosphate (R03270, EC 1.2.4.1). Catalysed by pyruvate dehydrogenase E1 component: AFA91_09385, AFA91_18490.
3. [Dihydrolipoyllysine-residue acetyltransferase] S-acetyldihydrolipoyllysine <=> Acetyl-CoA + Enzyme N6-(dihydrolipoyl)lysine. Acetyl-CoA + Enzyme N6-(dihydrolipoyl)lysine <=> CoA + [Dihydrolipoyllysine-residue acetyltransferase] S-acetyldihydrolipoyllysine (R02569, EC 2.3.1.12). Catalysed by pyruvate dehydrogenase E2 component (dihydrolipoyllysine-residue acetyltransferase): AFA91_13855, AFA91_18685.
* Alternative to steps 1-3: Pyruvate => Acetyl-CoA. Pyruvate + CoA + NAD+ <=> Acetyl-CoA + CO2 + NADH + H+ (R00209, EC 1.2.1.104). Catalysed by pyruvate dehydrogenase E1 component: AFA91_09385, AFA91_18490; dihydrolipoyl dehydrogenase: AFA91_00740; pyruvate dehydrogenase E2 component (dihydrolipoyllysine-residue acetyltransferase): AFA91_13855, AFA91_18685. Alternatively: 2 Reduced ferredoxin + Acetyl-CoA + CO2 + 2 H+ <=> 2 Oxidized ferredoxin + Pyruvate + CoA (R01196, EC 1.2.7.11). Catalysed by 2-oxoglutarate/2-oxoacid ferredoxin oxidoreductase subunit alpha: AFA91_17325; 2-oxoglutarate/2-oxoacid ferredoxin oxidoreductase subunit beta: AFA91_17330.
4. Enzyme N6-(dihydrolipoyl)lysine <=> Enzyme N6-(lipoyl)lysine. Enzyme N6-(dihydrolipoyl)lysine + NAD+ <=> Enzyme N6-(lipoyl)lysine + NADH + H+ (R07618, EC 1.8.1.4). Catalysed by dihydrolipoyl dehydrogenase: AFA91_00740.

## Reaction sequence 2
1. Acetyl-CoA <=> Acetyl phosphate. Acetyl-CoA + Orthophosphate <=> CoA + Acetyl phosphate (R00230, EC 2.3.1.8). Catalysed by phosphate acetyltransferase: AFA91_01440.
2. Acetyl phosphate <=> Acetate. ATP + Acetate <=> ADP + Acetyl phosphate (R00315, EC 2.7.2.1). Catalysed by acetate kinase: AFA91_01435.

## Further reactions
* Phosphoenolpyruvate => Oxaloacetate. Orthophosphate + Oxaloacetate <=> H2O + Phosphoenolpyruvate + CO2 (R00345, EC 4.1.1.31). Catalysed by phosphoenolpyruvate carboxylase: AFA91_24320.
* Phosphoenolpyruvate => Pyruvate. ATP + Pyruvate <=> ADP + Phosphoenolpyruvate (R00200, EC 2.7.1.40). Catalysed by pyruvate kinase: AFA91_07655, AFA91_23730.
* Acetyl phosphate => Acetate. Acetyl phosphate + H2O <=> Acetate + Orthophosphate (R00317, EC 3.6.1.7). Catalysed by acylphosphatase: AFA91_27380.
* Acetate <=> Acetyl-CoA. ATP + Acetate + CoA <=> ADP + Acetyl-CoA + Orthophosphate (R00229, EC 6.2.1.13). Catalysed by acetate---CoA ligase (ADP-forming): AFA91_02265.
* Acetate <=> Acetyl adenylate. ATP + Acetate <=> Diphosphate + Acetyl adenylate (R00316, EC 6.2.1.1). Catalysed by acetyl-CoA synthetase: AFA91_01790, AFA91_03130, AFA91_09780, AFA91_12420.
* Acetyl adenylate <=> Acetyl-CoA. Acetyl adenylate + CoA <=> AMP + Acetyl-CoA (R00236, EC 6.2.1.1). Catalysed by acetyl-CoA synthetase: AFA91_01790, AFA91_03130, AFA91_09780, AFA91_12420.
* Acetyl-CoA => Acetoacetyl-CoA. 2 Acetyl-CoA <=> CoA + Acetoacetyl-CoA (R00238, EC 2.3.1.9). Catalysed by acetyl-CoA C-acetyltransferase: AFA91_08810, AFA91_09690, AFA91_11140, AFA91_12080, AFA91_13050, AFA91_14265, AFA91_15900, AFA91_19315, AFA91_20135, AFA91_21830, AFA91_28220, AFA91_28245, AFA91_29440.
* Acetyl-CoA => (S)-Malate. (S)-Malate + CoA <=> Acetyl-CoA + H2O + Glyoxylate (R00472, EC 2.3.3.9). Catalysed by malate synthase: AFA91_21680.
* (S)-Malate <=> Pyruvate. (S)-Malate + NAD+ <=> Pyruvate + CO2 + NADH + H+ (R00214, EC 1.1.1.38). Catalysed by malate dehydrogenase (oxaloacetate-decarboxylating): AFA91_15250.
* Pyruvate => Oxaloacetate. ATP + Pyruvate + HCO3- <=> ADP + Orthophosphate + Oxaloacetate (R00344, EC 6.4.1.1). Catalysed by pyruvate carboxylase: AFA91_00010, AFA91_09215, AFA91_27430.
* Pyruvate => Acetate. Pyruvate + Ubiquinone + H2O <=> Acetate + Ubiquinol + CO2 (R03145, EC 1.2.5.1). Catalysed by pyruvate dehydrogenase (quinone): AFA91_28115.
* Acetyl-CoA => Malonyl-CoA. ATP + Acetyl-CoA + HCO3- <=> ADP + Orthophosphate + Malonyl-CoA (R00742, EC 6.4.1.2). Catalysed by acetyl-CoA carboxylase biotin carboxyl carrier protein: AFA91_29375; acetyl-CoA/propionyl-CoA/long-chain acyl-CoA carboxylase, biotin carboxylase, biotin carboxyl carrier protein: AFA91_29945; acetyl-CoA/propionyl-CoA carboxylase carboxyl transferase subunit: AFA91_18460.
* Acetyl-CoA <=> Acetate. Acetyl-CoA + Propanoate <=> Acetate + Propanoyl-CoA (R00928, EC 2.8.3.1). Catalysed by propionate CoA-transferase: AFA91_06300.
* Acetyl-CoA => alpha-Isopropylmalate. alpha-Isopropylmalate + CoA <=> Acetyl-CoA + 3-Methyl-2-oxobutanoic acid + H2O (R01213, EC 2.3.3.13). Catalysed by 2-isopropylmalate synthase: AFA91_03560, AFA91_23790.
* Phosphoenolpyruvate => Pyruvate. Nucleoside triphosphate + Pyruvate <=> NDP + Phosphoenolpyruvate (R02320, EC 2.7.1.40). Catalysed by pyruvate kinase: AFA91_07655, AFA91_23730.
* Oxaloacetate <=> Phosphoenolpyruvate. GTP + Oxaloacetate <=> GDP + Phosphoenolpyruvate + CO2 (R00431, EC 4.1.1.32). Catalysed by phosphoenolpyruvate carboxykinase (GTP): AFA91_08060.
* Oxaloacetate <=> Phosphoenolpyruvate. ITP + Oxaloacetate <=> IDP + Phosphoenolpyruvate + CO2 (R00726, EC 4.1.1.32). Catalysed by phosphoenolpyruvate carboxykinase (GTP): AFA91_08060.
* (S)-Malate <=> Fumarate. (S)-Malate <=> Fumarate + H2O (R01082, EC 4.2.1.2). Catalysed by fumarate hydratase, class I: AFA91_24940; fumarate hydratase, class II: aspA (AFA91_14425).
* (S)-Malate <=> Oxaloacetate. (S)-Malate + FAD <=> Oxaloacetate + FADH2 (R01257, EC 1.1.5.4). Catalysed by malate dehydrogenase (quinone): AFA91_26445.
* (S)-Lactate => Acetate. (S)-Lactate + Oxygen <=> Acetate + CO2 + H2O (R00319, EC 1.13.12.4). Catalysed by lactate 2-monooxygenase: AFA91_20360, AFA91_26970.
* Ethanol <=> Acetaldehyde. Ethanol + NADP+ <=> Acetaldehyde + NADPH + H+ (R00746, EC 1.1.1.2). Catalysed by alcohol dehydrogenase (NADP+): AFA91_19440, AFA91_27945.
* Acetaldehyde <=> Acetyl-CoA. Acetaldehyde + CoA + NAD+ <=> Acetyl-CoA + NADH + H+ (R00228, EC 1.2.1.10). Catalysed by acetaldehyde dehydrogenase / alcohol dehydrogenase: AFA91_08165; acetaldehyde dehydrogenase: AFA91_00040, AFA91_00930, AFA91_08735, AFA91_11075, AFA91_19715.
* Acetaldehyde <=> Acetate. Acetaldehyde + NAD+ + H2O <=> Acetate + NADH + H+ (R00710, EC 1.2.1.3). Catalysed by aldehyde dehydrogenase (NAD+): AFA91_03750, AFA91_08340, AFA91_08375, AFA91_08460, AFA91_09440, AFA91_09815, AFA91_11425, AFA91_16610, AFA91_19475, AFA91_19560, AFA91_19845, AFA91_22835.
* Acetaldehyde <=> Acetate. Acetaldehyde + NADP+ + H2O <=> Acetate + NADPH + H+ (R00711, EC 1.2.1.-). Catalysed by aldehyde dehydrogenase: AFA91_00750, AFA91_23075, AFA91_31200.
* Ethanol <=> Acetaldehyde. Ethanol + NAD+ <=> Acetaldehyde + NADH + H+ (R00754, EC 1.1.1.1). Catalysed by S-(hydroxymethyl)glutathione dehydrogenase / alcohol dehydrogenase: AFA91_07870, AFA91_11390; acetaldehyde dehydrogenase / alcohol dehydrogenase: AFA91_08165; alcohol dehydrogenase, propanol-preferring: AFA91_20480, AFA91_21805, AFA91_28830.
* (R)-S-Lactoylglutathione => (R)-Lactate. (R)-S-Lactoylglutathione + H2O <=> Glutathione + (R)-Lactate (R01736, EC 3.1.2.6). Catalysed by hydroxyacylglutathione hydrolase: AFA91_22260, AFA91_24990.
* Ethanol <=> Acetaldehyde. Ethanol + 2 Ferricytochrome c <=> 2 Ferrocytochrome c + Acetaldehyde + 2 H+ (R05198, EC 1.1.2.8). Catalysed by alcohol dehydrogenase (cytochrome c): AFA91_21320.

## Other genes on the map
* AFA91_15320: lactate dehydrogenase [K29125; EC 1.1.5.15]

The pathway described above: Pyruvate metabolism - Mycolicibacterium goodii
KEGG pathway mgo00620
Class: Metabolism > Carbohydrate metabolism

## Modules complete in this genome
* Phosphate acetyltransferase-acetate kinase pathway, acetyl-CoA => acetate (M00579)
* Pyruvate oxidation, pyruvate => acetyl-CoA (M00307)
